CDP-diacylglycerol biosynthesis in Pseudocercospora fijiensis CIRAD86

Class: Phospholipid metabolism. Proteins placed by automatic annotation (unreviewed entries).

Sub-pathway: CDP-diacylglycerol from sn-glycerol 3-phosphate
Step 3 of 3: phosphatidate cytidylyltransferase (EC 2.7.7.41). Genes: MYCFIDRAFT_186963 (M3AQQ4)
  a 1,2-diacyl-sn-glycero-3-phosphate + CTP + H(+) = a CDP-1,2-diacyl-sn-glycerol + diphosphate [RHEA:16229]

Not placed at a step:
Other members. Genes: MYCFIDRAFT_164608 (M3B232)
